Organism: Brassica oleracea
Source: MapMan bin assignment (PLAZA 5.0)

Serine O-alpha-galactosyltransferase (1):
BolC3t16213H

Beta-1,2-arabinosyltransferase (3):
BolC6t38405H, BolC8t49568H, BolC5t30481H

Beta-1,3-arabinofuranosyltransferase (2):
BolC4t22898H, BolC4t27926H

MapMan bin: Cell wall organisation > cell wall proteins > hydroxyproline-rich glycoprotein activities > extensin activities > extensin glycosylation
Identifier: 21.4.1.3.3
Parent bin: Cell wall organisation > cell wall proteins > hydroxyproline-rich glycoprotein activities > extensin activities
Child terms with annotated genes: Cell wall organisation > cell wall proteins > hydroxyproline-rich glycoprotein activities > extensin activities > extensin glycosylation > extensin serine O-alpha-galactosyltransferase (1); Cell wall organisation > cell wall proteins > hydroxyproline-rich glycoprotein activities > extensin activities > extensin glycosylation > extensin beta-1,2-arabinosyltransferase (3); Cell wall organisation > cell wall proteins > hydroxyproline-rich glycoprotein activities > extensin activities > extensin glycosylation > extensin beta-1,3-arabinofuranosyltransferase (XEG113) (2)
